Chlorella Ohadii GEM (fayazsoleymani/c_ohadii_GEM): reactive oxygen species degradation
Organism: Chlorella ohadii
3 reactions and 5 genes.

reaction | equation | compartment | EC | gene rule | PMID
RXN490-3616: aspartyl-tRNAAsn synthetase | ASN-tRNAs + L-aspartate + ATP -> AMP + L-aspartyl-tRNAAsn + diphosphate | cytoplasm | 6.1.1.23 | KAI7835816.1 | -
RIBOKIN-RXN: ribokinase | D-Ribofuranose + ATP -> CPD-15317 + H+ + ADP | cytoplasm | 2.7.1.15 | KAI7836988.1 or KAI7841580.1 | -
SUCCSEMIALDDEHYDROG-RXN: succinate semialdehyde dehydrogenase;succinate-semialdehyde dehydrogenase;succinate-semialdehyde dehydrogenase (NADP+);succinate semialdehyde dehydrogenase (NADP+) | H2O + NADP+ + succinate semialdehyde -> 2 H+ + NADPH + succinate | mitochondrion | 1.2.1.79 | KAI7841070.1 or KAI7843680.1 | -